# Enzyme classification > EC_5 isomerases > EC_5.1 racemase or epimerase

Organism: Brassica oleracea
Source: MapMan bin assignment (PLAZA 5.0)

Genes assigned to this bin (1):
- BolC2t12217H

Identifier: 50.5.1
Parent bin: Enzyme classification > EC_5 isomerases
